One subsystem of EMBL GEMs Simiduia agarivorans SA1 DSM 21679, a genome-scale metabolic model of Simiduia agarivorans SA1 DSM 21679: 3 reactions and 3 genes.
The model file names no subsystems; reactions are grouped by the subsystem or pathway that their identifiers have in BiGG, VMH, KEGG or MetaCyc, so a group may be only a fragment of its pathway.

1. Fatty acid  CoA ligase  hexadecanoate, EC 6.2.1.3
   ATP + Coenzyme A + Hexadecanoate (n-C16:0) => AMP + Palmitoyl-CoA (n-C16:0CoA) + Diphosphate  (cytosol)
   Genes: WP_015047324.1 or WP_015049115.1 or WP_081640123.1

2. Fatty acid  CoA ligase  hexadecenoate
   ATP + Coenzyme A + Hexadecenoate (n-C16:1) => AMP + Hexadecenoyl-CoA (n-C16:1CoA) + Diphosphate  (cytosol)
   Genes: WP_015049115.1 or WP_081640123.1

3. Fatty acid  CoA ligase  octadecenoate
   ATP + Coenzyme A + Octadecenoate (n-C18:1) => AMP + Octadecenoyl-CoA (n-C18:1CoA) + Diphosphate  (cytosol)
   Genes: WP_015049115.1 or WP_081640123.1

Subsystem: Fatty acid activation